MapMan bin: Multi-process regulation > phosphatidylinositol and inositol phosphate system > degradation > 5-phosphatase activities > type-IV inositol-polyphosphate 5-phosphatase
Species: Calamus simplicifolius
Database: MapMan bin assignment (PLAZA 5.0)
Identifier: 27.5.2.4.3
Parent bin: Multi-process regulation > phosphatidylinositol and inositol phosphate system > degradation > 5-phosphatase activities

Genes assigned to this bin (1):
- CALSI_Maker00044877
